# Photosynthesis > photophosphorylation > cyclic electron flow > PGR5-PGRL1 complex

Organism: Arabidopsis thaliana
Source: MapMan bin assignment (PLAZA 5.0)

Photosynthesis > photophosphorylation > cyclic electron flow > PGR5-PGRL1 complex > component PGR5 (1):
PGR5

Photosynthesis > photophosphorylation > cyclic electron flow > PGR5-PGRL1 complex > component PGRL1 (2):
- PGR5-LIKE A (PGR5-LIKE A)
- PGRL1B (PGR5-like B)

Identifier: 1.1.6.1
Parent bin: Photosynthesis > photophosphorylation > cyclic electron flow
Child terms with annotated genes: Photosynthesis > photophosphorylation > cyclic electron flow > PGR5-PGRL1 complex > component PGR5 (1); Photosynthesis > photophosphorylation > cyclic electron flow > PGR5-PGRL1 complex > component PGRL1 (2)
